Protein homeostasis > autophagy > phagophore expansion > membrane shuttling > ATG9-2-18 membrane-recruiting complex > component ATG2
Asparagus officinalis, MapMan bin assignment (PLAZA 5.0)

Identifier: 19.3.3.5.1.2
Parent bin: Protein homeostasis > autophagy > phagophore expansion > membrane shuttling > ATG9-2-18 membrane-recruiting complex

Genes assigned to this bin (1):
- evm.TU.AsparagusV1_06.427.V1.1
